Serotonin biosynthesis in Pteropus vampyrus

Class: Aromatic compound metabolism. Proteins placed by automatic annotation (unreviewed entries).

Sub-pathway: serotonin from L-tryptophan
Step 1 of 2: tryptophan 5-monooxygenase (EC 1.14.16.4). Genes: TPH2 (A0A6P3QZU2), TPH1 (A0A6P3R904)
  (6R)-L-erythro-5,6,7,8-tetrahydrobiopterin + L-tryptophan + O2 = 5-hydroxy-L-tryptophan + (4aS,6R)-4a-hydroxy-L-erythro-5,6,7,8-tetrahydrobiopterin [RHEA:16709]
